# Virion - Ebolavirus, Lyssavirus and Morbillivirus - Chrysoperla carnea
KEGG pathway ccrn03265
Organism: Chrysoperla carnea (Eukaryotes > Animals > Insects > other Insecta)
Derived from the reference map by orthology, which does not show that the pathway is active here.
Class: Genetic Information Processing > Information processing in viruses

[Genes]
  Fas2 (123294272): neural cell adhesion molecule [K06491]
